Organism: Peribacillus muralis. Proteins placed by automatic annotation (unreviewed entries).

Member: ribonucleoside-diphosphate reductase (EC 1.17.4.1). Genes: ABE28_005215 (A0A1B3XKK0), ABE28_005220 (A0A1B3XKP3)
  a 2'-deoxyribonucleoside 5'-diphosphate + [thioredoxin]-disulfide + H2O = a ribonucleoside 5'-diphosphate + [thioredoxin]-dithiol [RHEA:23252]

Pathway: DNA replication (genetic information processing) in Peribacillus muralis.
